One subsystem of EMBL GEMs Mycobacterium fragae DSM 45731, a genome-scale metabolic model of Mycobacterium fragae DSM 45731: 57 reactions and 40 genes.
The model file names no subsystems; reactions are grouped by the subsystem or pathway that their identifiers have in BiGG, VMH, KEGG or MetaCyc, so a group may be only a fragment of its pathway.

- 2 D-Alanine + ATP <=> ADP + D-Alanyl-D-alanine + H+ + Phosphate in the cytosol. D-alanine-D-alanine ligase (reversible) (EC 6.3.2.4), encoded by WP_085196568.1.
- D-Alanyl-D-alanine + ATP + UDP-N-acetylmuramoyl-L-alanyl-D-gamma-glutamyl-meso-2,6-diaminopimelate => ADP + H+ + Phosphate + UDP-N-acetylmuramoyl-L-alanyl-D-glutamyl-meso-2,6-diaminopimeloyl-D-alanyl-D-alanine in the cytosol. UDP-N-acetylmuramoyl-L-alanyl-D-glutamyl-meso-2,6-diaminopimeloyl-D-alanyl-D-alanine synthetase (EC 6.3.2.10), encoded by WP_085199834.1.
- Undecaprenyl phosphate + UDP-N-acetylmuramoyl-L-alanyl-D-glutamyl-meso-2,6-diaminopimeloyl-D-alanyl-D-alanine => Undecaprenyl-diphospho-N-acetylmuramoyl-L-alanyl-D-glutamyl-meso-2,6-diaminopimeloyl-D-alanyl-D-alanine + UMP in the cytosol. Phospho-N-acetylmuramoyl-pentapeptide-transferase (meso-2,6-diaminopimelate) (EC 2.7.8.13), encoded by WP_085199835.1.
- UDP-N-acetyl-D-glucosamine + Undecaprenyl-diphospho-N-acetylmuramoyl-L-alanyl-D-glutamyl-meso-2,6-diaminopimeloyl-D-alanyl-D-alanine => H+ + Undecaprenyl-diphospho-N-acetylmuramoyl-(N-acetylglucosamine)-L-ala-D-glu-meso-2,6-diaminopimeloyl-D-ala-D-ala + UDP in the cytosol. UDP-N-acetylglucosamine-N-acetylmuramyl-(pentapeptide)pyrophosphoryl-undecaprenol N-acetylglucosamine transferase (EC 2.4.1.227), encoded by WP_085199838.1.
- Undecaprenyl-diphospho-N-acetylmuramoyl-(N-acetylglucosamine)-L-ala-D-glu-meso-2,6-diaminopimeloyl-D-ala-D-ala [cytosol] <=> Undecaprenyl-diphospho-N-acetylmuramoyl-(N-acetylglucosamine)-L-ala-D-glu-meso-2,6-diaminopimeloyl-D-ala-D-ala [extracellular space]. PBP substrate translocator, encoded by WP_085195544.1.
- Ethanolamine => Acetaldehyde + Ammonium in the cytosol. Ethanolamine ammonia-lyase (EC 4.3.1.7), no gene assigned.
- ATP [cytosol] + Coenzyme A [cytosol] + Decanoate (n-C10:0) [periplasm] + H+ [periplasm] => AMP [cytosol] + Decanoyl-CoA (n-C10:0CoA) [cytosol] + H+ [cytosol] + Diphosphate [cytosol]. Fatty-acid-CoA ligase (decanoate transport via vectoral Co-A coupling), encoded by WP_085193730.1 or WP_085194707.1 or WP_085195967.1 or WP_085197522.1 or WP_085199296.1 or WP_085199300.1 or WP_085199444.1.
- Decanoyl-CoA (n-C10:0CoA) + H2O => Coenzyme A + Decanoate (n-C10:0) + H+ in the cytosol. Fatty-acid-CoA thioesterase (decanoate) (EC 3.1.2.2), encoded by WP_085199376.1.
- ATP [cytosol] + Coenzyme A [cytosol] + Dodecanoate (n-C12:0) [periplasm] + H+ [periplasm] => AMP [cytosol] + Dodecanoyl-CoA (n-C12:0CoA) [cytosol] + H+ [cytosol] + Diphosphate [cytosol]. Fatty-acid-CoA ligase (dodecanoate transport via vectoral Co-A coupling), encoded by WP_085193730.1 or WP_085194707.1 or WP_085195967.1 or WP_085197522.1 or WP_085199296.1 or WP_085199300.1 or WP_085199444.1.
- ATP [cytosol] + Coenzyme A [cytosol] + H+ [periplasm] + Tetradecanoate (n-C14:0) [periplasm] => AMP [cytosol] + H+ [cytosol] + Diphosphate [cytosol] + Tetradecanoyl-CoA (n-C14:0CoA) [cytosol]. Fatty-acid-CoA ligase (tetradecanoate transport via vectoral Co-A coupling), encoded by WP_085193730.1 or WP_085194707.1 or WP_085195967.1 or WP_085197522.1 or WP_085199296.1 or WP_085199300.1 or WP_085199444.1.
- H2O + Tetradecanoyl-CoA (n-C14:0CoA) => Coenzyme A + H+ + Tetradecanoate (n-C14:0) in the cytosol. Fatty-acid-CoA thioesterase (tetradecanoate) (EC 3.1.2.2), encoded by WP_085199376.1 or WP_085199484.1.
- ATP [cytosol] + Coenzyme A [cytosol] + H+ [periplasm] + Tetradecenoate (n-C14:1) [periplasm] => AMP [cytosol] + H+ [cytosol] + Diphosphate [cytosol] + Tetradecenoyl-CoA (n-C14:1CoA) [cytosol]. Fatty-acid-CoA ligase (tetradecenoate transport via vectoral Co-A coupling), encoded by WP_085194707.1 or WP_085195967.1 or WP_085197522.1 or WP_085199296.1 or WP_085199300.1 or WP_085199444.1.
- H2O + Tetradecenoyl-CoA (n-C14:1CoA) => Coenzyme A + H+ + Tetradecenoate (n-C14:1) in the cytosol. Fatty-acid-CoA thioesterase (tetradecenoate), encoded by WP_085199376.1.
- ATP [cytosol] + Coenzyme A [cytosol] + H+ [periplasm] + Hexadecanoate (n-C16:0) [periplasm] => AMP [cytosol] + H+ [cytosol] + Palmitoyl-CoA (n-C16:0CoA) [cytosol] + Diphosphate [cytosol]. Fatty-acid-CoA ligase (hexadecanoate transport via vectoral Co-A coupling), encoded by WP_085193730.1 or WP_085194707.1 or WP_085195967.1 or WP_085197522.1 or WP_085199296.1 or WP_085199300.1 or WP_085199444.1.
- H2O + Palmitoyl-CoA (n-C16:0CoA) => Coenzyme A + H+ + Hexadecanoate (n-C16:0) in the cytosol. Fatty-acid-CoA thioesterase (hexadecanoate) (EC 3.1.2.22), encoded by WP_085199376.1 or WP_085199484.1.
- Acyl carrier protein + ATP + Hexadecanoate (n-C16:0) => AMP + Palmitoyl-ACP (n-C16:0ACP) + Diphosphate in the cytosol. Acyl-[acyl-carrier-protein] synthetase  (n-C16:0) (EC 6.2.1.20), no gene assigned.
- ATP [cytosol] + Coenzyme A [cytosol] + H+ [periplasm] + Hexadecenoate (n-C16:1) [periplasm] => AMP [cytosol] + H+ [cytosol] + Hexadecenoyl-CoA (n-C16:1CoA) [cytosol] + Diphosphate [cytosol]. Fatty-acid-CoA ligase (hexadecenoate transport via vectoral Co-A coupling), encoded by WP_085194707.1 or WP_085195967.1 or WP_085197522.1 or WP_085199296.1 or WP_085199300.1 or WP_085199444.1.
- H2O + Hexadecenoyl-CoA (n-C16:1CoA) => Coenzyme A + H+ + Hexadecenoate (n-C16:1) in the cytosol. Fatty-acid-CoA thioesterase (hexadecenoate), encoded by WP_085199376.1.
- ATP [cytosol] + Coenzyme A [cytosol] + H+ [periplasm] + Octadecanoate (n-C18:0) [periplasm] => AMP [cytosol] + H+ [cytosol] + Diphosphate [cytosol] + Stearoyl-CoA (n-C18:0CoA) [cytosol]. Fatty-acid-CoA ligase (octadecanoate transport via vectoral Co-A coupling), encoded by WP_085194707.1 or WP_085195967.1 or WP_085197522.1 or WP_085199296.1 or WP_085199300.1 or WP_085199444.1.
- H2O + Stearoyl-CoA (n-C18:0CoA) => Coenzyme A + H+ + Octadecanoate (n-C18:0) in the cytosol. Fatty-acid-CoA thioesterase (octadecanoate) (EC 3.1.2.2), encoded by WP_085199376.1 or WP_085199484.1.
- Acyl carrier protein + ATP + Octadecanoate (n-C18:0) => AMP + Octadecanoyl-ACP (n-C18:0ACP) + Diphosphate in the cytosol. Acyl-[acyl-carrier-protein] synthetase  (n-C18:0) (EC 6.2.1.20), no gene assigned.
- ATP [cytosol] + Coenzyme A [cytosol] + H+ [periplasm] + Octadecenoate (n-C18:1) [periplasm] => AMP [cytosol] + H+ [cytosol] + Octadecenoyl-CoA (n-C18:1CoA) [cytosol] + Diphosphate [cytosol]. Fatty-acid-CoA ligase (octadecenoate transport via vectoral Co-A coupling), encoded by WP_085194707.1 or WP_085195967.1 or WP_085197522.1 or WP_085199296.1 or WP_085199300.1 or WP_085199444.1.
- H2O + Octadecenoyl-CoA (n-C18:1CoA) => Coenzyme A + H+ + Octadecenoate (n-C18:1) in the cytosol. Fatty-acid-CoA thioesterase (octadecenoate), encoded by WP_085199376.1.
- Acyl carrier protein + ATP + Octadecenoate (n-C18:1) => AMP + Cis-octadec-11-enoyl-[acyl-carrier protein] (n-C18:1) + Diphosphate in the cytosol. Acyl-[acyl-carrier-protein] synthetase  (n-C18:1), no gene assigned.
- ATP [cytosol] + Coenzyme A [cytosol] + H+ [periplasm] + Hexanoate (n-C6:0) [periplasm] => AMP [cytosol] + H+ [cytosol] + Hexanoyl-CoA (n-C6:0CoA) [cytosol] + Diphosphate [cytosol]. Fatty-acid-CoA ligase (hexanoate transport via vectoral Co-A coupling), encoded by WP_085193730.1 or WP_085194707.1 or WP_085195967.1 or WP_085197522.1 or WP_085199296.1 or WP_085199300.1 or WP_085199444.1.
- H2O + Hexanoyl-CoA (n-C6:0CoA) => Coenzyme A + H+ + Hexanoate (n-C6:0) in the cytosol. Fatty-acid-CoA thioesterase (hexanoate), encoded by WP_085199376.1.
- ATP [cytosol] + Coenzyme A [cytosol] + H+ [periplasm] + Octanoate (n-C8:0) [periplasm] => AMP [cytosol] + H+ [cytosol] + Octanoyl-CoA (n-C8:0CoA) [cytosol] + Diphosphate [cytosol]. Fatty-acid-CoA ligase (octanoate transport via vectoral Co-A coupling), encoded by WP_085193730.1 or WP_085194707.1 or WP_085195967.1 or WP_085197522.1 or WP_085199296.1 or WP_085199300.1 or WP_085199444.1.
- H2O + Octanoyl-CoA (n-C8:0CoA) => Coenzyme A + H+ + Octanoate (n-C8:0) in the cytosol. Fatty-acid-CoA thioesterase (octanoate), encoded by WP_085199376.1.
- Acetyl-CoA + D-Glucosamine 1-phosphate => N-Acetyl-D-glucosamine 1-phosphate + Coenzyme A + H+ in the cytosol. Glucosamine-1-phosphate N-acetyltransferase (EC 2.3.1.157), encoded by WP_085195048.1.
- N-Acetyl-D-glucosamine 1-phosphate + H+ + UTP => Diphosphate + UDP-N-acetyl-D-glucosamine in the cytosol. UDP-N-acetylglucosamine diphosphorylase (EC 2.7.7.23), encoded by WP_085195048.1.
- Phosphoenolpyruvate + UDP-N-acetyl-D-glucosamine => Phosphate + UDP-N-acetyl-3-O-(1-carboxyvinyl)-D-glucosamine in the cytosol. UDP-N-acetylglucosamine 1-carboxyvinyltransferase (EC 2.5.1.7), encoded by WP_085193934.1.
- H+ + Nicotinamide adenine dinucleotide phosphate - reduced + UDP-N-acetyl-3-O-(1-carboxyvinyl)-D-glucosamine => Nicotinamide adenine dinucleotide phosphate + UDP-N-acetylmuramate in the cytosol. UDP-N-acetylenolpyruvoylglucosamine reductase (EC 1.3.1.98), encoded by WP_085197663.1.
- L-Alanine + ATP + UDP-N-acetylmuramate => ADP + H+ + Phosphate + UDP-N-acetylmuramoyl-L-alanine in the cytosol. UDP-N-acetylmuramoyl-L-alanine synthetase (EC 6.3.2.8), encoded by WP_085199839.1.
- ATP + D-Glutamate + UDP-N-acetylmuramoyl-L-alanine => ADP + H+ + Phosphate + UDP-N-acetylmuramoyl-L-alanyl-D-glutamate in the cytosol. UDP-N-acetylmuramoyl-L-alanyl-D-glutamate synthetase (EC 6.3.2.9), encoded by WP_085199836.1.
- Meso-2,6-Diaminoheptanedioate + ATP + UDP-N-acetylmuramoyl-L-alanyl-D-glutamate => ADP + H+ + Phosphate + UDP-N-acetylmuramoyl-L-alanyl-D-gamma-glutamyl-meso-2,6-diaminopimelate in the cytosol. UDP-N-acetylmuramoyl-L-alanyl-D-glutamyl-meso-2,6-diaminopimelate synthetase (EC 6.3.2.13), encoded by WP_085194073.1 or WP_085199833.1.
- CTP + D-Glucose 1-phosphate + H+ <=> Diphosphate + CDP-glucose in the cytosol. Alpha-D-glucose cytidylyltransferase (EC 2.7.7.33), no gene assigned.
- CDP-glucose => H2O + CDP-4-dehydro-6-deoxy-D-glucose in the cytosol. CDP glucose 4 6 dehydratase (EC 4.2.1.45), no gene assigned.
- H+ + Nicotinamide adenine dinucleotide - reduced + CDP-4-dehydro-6-deoxy-D-glucose => H2O + Nicotinamide adenine dinucleotide + CDP-4-dehydro-3-6-dideoxy-D-glucose in the cytosol. CDP 4 dehydro 6 deoxyglucose reductase, no gene assigned.
- H+ + Nicotinamide adenine dinucleotide - reduced + CDP-4-dehydro-3-6-dideoxy-D-glucose => Nicotinamide adenine dinucleotide + CDP-abequose in the cytosol. CDP abequose synthase, no gene assigned.
- CDP-abequose + Undecaprenyl diphosphate galactose-rhamnose-mannose => CDP + H+ + Undecaprenyl diphosphate galactose-rhamnose-mannose-abequose in the cytosol. Abequosyl transferase, no gene assigned.
- Acetyl-CoA + Undecaprenyl diphosphate galactose-rhamnose-mannose-abequose => Coenzyme A + Undecaprenyl diphosphate galactose-rhamnose-mannose-abequose-acetyl in the cytosol. O-antigen Acetyl-Transferase, no gene assigned.
- DTTP + D-Glucose 1-phosphate + H+ => DTDPglucose + Diphosphate in the cytosol. Glucose-1-phosphate thymidylyltransferase (EC 2.7.7.24), encoded by WP_085197957.1.
- DTDPglucose => DTDP-4-dehydro-6-deoxy-D-glucose + H2O in the cytosol. DTDPglucose 4,6-dehydratase (EC 4.2.1.46), encoded by WP_085193532.1 or WP_085196749.1 or WP_085198294.1 or WP_085199347.1 or WP_085200210.1.
- DTDP-4-dehydro-6-deoxy-D-glucose => DTDP-4-dehydro-6-deoxy-L-mannose in the cytosol. DTDP-4-dehydrorhamnose 3,5-epimerase (EC 5.1.3.13), encoded by WP_085198291.1.
- DTDP-4-dehydro-6-deoxy-L-mannose + H+ + Nicotinamide adenine dinucleotide phosphate - reduced => DTDP-L-rhamnose + Nicotinamide adenine dinucleotide phosphate in the cytosol. DTDP-4-dehydrorhamnose reductase (EC 1.1.1.133), encoded by WP_085196008.1.
- DTDP-L-rhamnose + Undecaprenyl diphosphate galactose => DTDP + H+ + Undecaprenyl diphosphate galactose-rhamnose in the cytosol. Rhamnosyl transferase, no gene assigned.
- GDP-D-mannose + Undecaprenyl diphosphate galactose-rhamnose => GDP + H+ + Undecaprenyl diphosphate galactose-rhamnose-mannose in the cytosol. Mannosyl transferase, no gene assigned.
- D-Glucose 1-phosphate + H+ + UTP => Diphosphate + UDPglucose in the cytosol. UTP-glucose-1-phosphate uridylyltransferase (irreversible) (EC 2.7.7.9), encoded by WP_085194979.1.
- H2O + 2 Nicotinamide adenine dinucleotide + UDPglucose => 3 H+ + 2 Nicotinamide adenine dinucleotide - reduced + UDP-D-glucuronate in the cytosol. UDPglucose 6-dehydrogenase (EC 1.1.1.22), encoded by WP_085197964.1 or WP_085200202.1 or WP_085200209.1.
- D-Fructose 6-phosphate + L-Glutamine => D-Glucosamine 6-phosphate + L-Glutamate in the cytosol. Glutamine-fructose-6-phosphate transaminase (EC 2.6.1.16), encoded by WP_085193444.1 or WP_085198357.1.
- D-Glucosamine 1-phosphate <=> D-Glucosamine 6-phosphate in the cytosol. Phosphoglucosamine mutase (EC 5.4.2.10), no gene assigned.
- D-Glutamate <=> L-Glutamate in the cytosol. Glutamate racemase (EC 5.1.1.3), encoded by WP_085195244.1.
- H2O + 1D-myo-Inositol 1-phosphate => Myo-Inositol + Phosphate in the cytosol. Myo-inositol 1-phosphatase (EC 3.1.3.25), encoded by WP_085196169.1 or WP_085200282.1.
- H2O + Undecaprenyl diphosphate => H+ + Phosphate + Undecaprenyl phosphate in the cytosol. Undecaprenyl-diphosphatase, encoded by WP_085200095.1.
- 2 H+ + Undecaprenyl phosphate + UDPgalactose => UMP + Undecaprenyl diphosphate galactose in the cytosol. Undecaprenol-phosphate galactosephosphotransferase, no gene assigned.
- GDP-D-mannose + H2O => GMP + 2 H+ + D-Mannose 1-phosphate in the cytosol. GDP-mannose phyrophosphatase (EC 3.6.1.21), no gene assigned.
- GDP + H+ + D-Mannose 1-phosphate => GDP-D-mannose + Phosphate in the cytosol. Mannose-1-phosphate guanylyltransferase (GDP) (EC 2.7.7.22), encoded by WP_085196004.1.

Genes: WP_085196568.1, WP_085199376.1, WP_085199484.1, WP_085193730.1, WP_085194707.1, WP_085195967.1, WP_085197522.1, WP_085199296.1, WP_085199300.1, WP_085199444.1, WP_085195048.1, WP_085197957.1, WP_085194979.1, WP_085193444.1, WP_085198357.1, WP_085195244.1, WP_085196004.1, WP_085196169.1, WP_085200282.1, WP_085199835.1, WP_085198291.1, WP_085196008.1, WP_085193532.1, WP_085196749.1, WP_085198294.1, WP_085199347.1, WP_085200210.1, WP_085194073.1, WP_085199833.1, WP_085195544.1, WP_085193934.1, WP_085199838.1, WP_085199836.1, WP_085199839.1, WP_085197663.1, WP_085200095.1, WP_085197964.1, WP_085200202.1, WP_085200209.1, WP_085199834.1

Subsystem: Cell Envelope Biosynthesis